A KEGG organism pathway
Organism: Cellulomonas wangleii (Prokaryotes > Bacteria > Actinomycetota > Cellulomonas)
Derived from the reference map by orthology, which does not show that the pathway is active here.

Genes
- KG103_05555: undecaprenyl/decaprenyl-phosphate alpha-N-acetylglucosaminyl 1-phosphate transferase [K02851; EC 2.7.8.33, 2.7.8.35]

Name of this pathway: O-Antigen repeat unit biosynthesis - Cellulomonas wangleii
KEGG pathway cwan00542
Class: Metabolism > Glycan biosynthesis and metabolism
